Pathway: Pyruvate metabolism - Pseudomonas kielensis
KEGG pathway pkj00620
Organism: Pseudomonas kielensis (Prokaryotes > Bacteria > other Gammaproteobacteria > Pseudomonas)
Genes are placed on KEGG's reference pathway by orthology. The organism may not use every step.
Class: Metabolism > Carbohydrate metabolism

[Pyruvate oxidation, pyruvate => acetyl-CoA (module M00307, complete in this genome)]
1. Pyruvate + Thiamin diphosphate => 2-(alpha-Hydroxyethyl)thiamine diphosphate. Pyruvate + Thiamin diphosphate <=> 2-(alpha-Hydroxyethyl)thiamine diphosphate + CO2 (R00014, EC 1.2.4.1). Catalysed by pyruvate dehydrogenase E1 component subunit alpha: pdhA (Q1W70_27035); pyruvate dehydrogenase E1 component subunit beta: Q1W70_27030; pyruvate dehydrogenase E1 component: aceE (Q1W70_07990), mdeB (Q1W70_21570).
2. 2-(alpha-Hydroxyethyl)thiamine diphosphate + Enzyme N6-(lipoyl)lysine <=> [Dihydrolipoyllysine-residue acetyltransferase] S-acetyldihydrolipoyllysine + Thiamin diphosphate (R03270, EC 1.2.4.1). Catalysed by pyruvate dehydrogenase E1 component subunit alpha: pdhA; pyruvate dehydrogenase E1 component subunit beta: Q1W70_27030; pyruvate dehydrogenase E1 component: aceE, mdeB.
3. [Dihydrolipoyllysine-residue acetyltransferase] S-acetyldihydrolipoyllysine <=> Acetyl-CoA + Enzyme N6-(dihydrolipoyl)lysine. Acetyl-CoA + Enzyme N6-(dihydrolipoyl)lysine <=> CoA + [Dihydrolipoyllysine-residue acetyltransferase] S-acetyldihydrolipoyllysine (R02569, EC 2.3.1.12). Catalysed by pyruvate dehydrogenase E2 component (dihydrolipoyllysine-residue acetyltransferase): aceF (Q1W70_07995), Q1W70_26750, Q1W70_27025.
* Alternative to steps 1-3: Pyruvate => Acetyl-CoA. Pyruvate + CoA + NAD+ <=> Acetyl-CoA + CO2 + NADH + H+ (R00209, EC 1.2.1.104). Catalysed by pyruvate dehydrogenase E1 component subunit alpha: pdhA; pyruvate dehydrogenase E1 component subunit beta: Q1W70_27030; pyruvate dehydrogenase E1 component: aceE, mdeB; dihydrolipoyl dehydrogenase: lpdA (Q1W70_02575), lpdA (Q1W70_10495), lpdA (Q1W70_22505); pyruvate dehydrogenase E2 component (dihydrolipoyllysine-residue acetyltransferase): aceF, Q1W70_26750, Q1W70_27025.
4. Enzyme N6-(dihydrolipoyl)lysine <=> Enzyme N6-(lipoyl)lysine. Enzyme N6-(dihydrolipoyl)lysine + NAD+ <=> Enzyme N6-(lipoyl)lysine + NADH + H+ (R07618, EC 1.8.1.4). Catalysed by dihydrolipoyl dehydrogenase: lpdA.

[C4-dicarboxylic acid cycle, NADP - malic enzyme type (module M00172, partly present)]
1. Phosphoenolpyruvate => Oxaloacetate. Orthophosphate + Oxaloacetate <=> H2O + Phosphoenolpyruvate + CO2 (R00345, EC 4.1.1.31). Catalysed by phosphoenolpyruvate carboxylase: ppc (Q1W70_04945).
2. Oxaloacetate <=> (S)-Malate. Reaction R00343. No gene is listed for this step.
3. (S)-Malate <=> Pyruvate + CO2. (S)-Malate + NADP+ <=> Pyruvate + CO2 + NADPH + H+ (R00216, EC 1.1.1.40). Catalysed by malate dehydrogenase (oxaloacetate-decarboxylating)(NADP+): Q1W70_08330.
4. Pyruvate <=> Phosphoenolpyruvate. Reaction R00206. No gene is listed for this step.

[Further reactions]
* Acetyl-CoA <=> Acetyl phosphate. Acetyl-CoA + Orthophosphate <=> CoA + Acetyl phosphate (R00230, EC 2.3.1.8). Catalysed by phosphate acetyltransferase: pta (Q1W70_05835).
* Pyruvate <=> Phosphoenolpyruvate. ATP + Pyruvate + H2O <=> AMP + Phosphoenolpyruvate + Orthophosphate (R00199, EC 2.7.9.2). Catalysed by pyruvate, water dikinase: ppsA (Q1W70_19065).
* Phosphoenolpyruvate => Pyruvate. ATP + Pyruvate <=> ADP + Phosphoenolpyruvate (R00200, EC 2.7.1.40). Catalysed by pyruvate kinase: pyk (Q1W70_02690), pyk (Q1W70_16265).
* Acetate <=> Acetyl adenylate. ATP + Acetate <=> Diphosphate + Acetyl adenylate (R00316, EC 6.2.1.1). Catalysed by acetyl-CoA synthetase: acs (Q1W70_03905), acs (Q1W70_14315), Q1W70_22880, acsA (Q1W70_27040).
* Acetyl adenylate <=> Acetyl-CoA. Acetyl adenylate + CoA <=> AMP + Acetyl-CoA (R00236, EC 6.2.1.1). Catalysed by acetyl-CoA synthetase: acs, Q1W70_22880, acsA.
* Acetyl-CoA => Acetoacetyl-CoA. 2 Acetyl-CoA <=> CoA + Acetoacetyl-CoA (R00238, EC 2.3.1.9). Catalysed by acetyl-CoA C-acetyltransferase: Q1W70_00880, Q1W70_02030, Q1W70_06975, Q1W70_18895, Q1W70_22890, Q1W70_26275.
* Acetyl-CoA => (S)-Malate. (S)-Malate + CoA <=> Acetyl-CoA + H2O + Glyoxylate (R00472, EC 2.3.3.9). Catalysed by malate synthase: Q1W70_12575.
* Pyruvate => Oxaloacetate. ATP + Pyruvate + HCO3- <=> ADP + Orthophosphate + Oxaloacetate (R00344, EC 6.4.1.1). Catalysed by pyruvate carboxylase subunit A: Q1W70_10615; pyruvate carboxylase subunit B: oadA (Q1W70_10620).
* Acetate <=> Acetyl-CoA. Succinyl-CoA + Acetate <=> Acetyl-CoA + Succinate (R10343, EC 2.8.3.18). Catalysed by succinyl-CoA:acetate CoA-transferase: Q1W70_09530.
* Acetyl-CoA => Malonyl-CoA. ATP + Acetyl-CoA + HCO3- <=> ADP + Orthophosphate + Malonyl-CoA (R00742, EC 6.4.1.2). Catalysed by acetyl-CoA carboxylase, biotin carboxylase subunit: accC (Q1W70_07160); acetyl-CoA carboxylase carboxyl transferase subunit alpha: Q1W70_04715; acetyl-CoA carboxylase carboxyl transferase subunit beta: accD (Q1W70_20245); acetyl-CoA carboxylase biotin carboxyl carrier protein: accB (Q1W70_07155), Q1W70_16920.
* Acetyl-CoA => alpha-Isopropylmalate. alpha-Isopropylmalate + CoA <=> Acetyl-CoA + 3-Methyl-2-oxobutanoic acid + H2O (R01213, EC 2.3.3.13). Catalysed by 2-isopropylmalate synthase: leuA (Q1W70_15635).
* (R)-Lactate => Pyruvate. (R)-Lactate + Acceptor <=> Pyruvate + Reduced acceptor (R00297, EC 1.1.99.6). Catalysed by D-lactate dehydrogenase: Q1W70_06465.
* (R)-Lactate <=> Pyruvate. (R)-Lactate + NAD+ <=> Pyruvate + NADH + H+ (R00704, EC 1.1.1.28). Catalysed by D-lactate dehydrogenase: Q1W70_17180.
* Oxaloacetate <=> Phosphoenolpyruvate. ATP + Oxaloacetate <=> ADP + Phosphoenolpyruvate + CO2 (R00341, EC 4.1.1.49). Catalysed by phosphoenolpyruvate carboxykinase (ATP): Q1W70_08950.
* Phosphoenolpyruvate => Pyruvate. Nucleoside triphosphate + Pyruvate <=> NDP + Phosphoenolpyruvate (R02320, EC 2.7.1.40). Catalysed by pyruvate kinase: pyk.
* (S)-Malate <=> Fumarate. (S)-Malate <=> Fumarate + H2O (R01082, EC 4.2.1.2). Catalysed by fumarate hydratase, class I: Q1W70_16245; fumarate hydratase, class II: Q1W70_05980, Q1W70_17810.
* (S)-Malate <=> Oxaloacetate. (S)-Malate + FAD <=> Oxaloacetate + FADH2 (R01257, EC 1.1.5.4). Catalysed by malate dehydrogenase (quinone): mqo (Q1W70_14755), mqo (Q1W70_21450).
* Ethanol <=> Acetaldehyde. Ethanol + NADP+ <=> Acetaldehyde + NADPH + H+ (R00746, EC 1.1.1.2). Catalysed by alcohol dehydrogenase (NADP+): Q1W70_02120.
* Acetaldehyde <=> Acetyl-CoA. Acetaldehyde + CoA + NAD+ <=> Acetyl-CoA + NADH + H+ (R00228, EC 1.2.1.10). Catalysed by acetaldehyde dehydrogenase: Q1W70_06545.
* Acetaldehyde <=> Acetate. Acetaldehyde + NAD+ + H2O <=> Acetate + NADH + H+ (R00710, EC 1.2.1.3). Catalysed by aldehyde dehydrogenase (NAD+): Q1W70_23960; alcohol / (R,R)-butanediol / aldehyde dehydrogenase: Q1W70_27120.
* Acetaldehyde <=> Acetate. Acetaldehyde + NADP+ + H2O <=> Acetate + NADPH + H+ (R00711, EC 1.2.1.-). Catalysed by aldehyde dehydrogenase: Q1W70_13550, Q1W70_24580.
* Ethanol <=> Acetaldehyde. Ethanol + NAD+ <=> Acetaldehyde + NADH + H+ (R00754, EC 1.1.1.1). Catalysed by S-(hydroxymethyl)glutathione dehydrogenase / alcohol dehydrogenase: Q1W70_04680, Q1W70_23090; alcohol dehydrogenase, propanol-preferring: Q1W70_26985; alcohol dehydrogenase: yiaY (Q1W70_04055); alcohol / (R,R)-butanediol / aldehyde dehydrogenase: Q1W70_27120.
* (R)-S-Lactoylglutathione => (R)-Lactate. (R)-S-Lactoylglutathione + H2O <=> Glutathione + (R)-Lactate (R01736, EC 3.1.2.6). Catalysed by hydroxyacylglutathione hydrolase: Q1W70_14885, gloB (Q1W70_24465).
* (R)-S-Lactoylglutathione <=> Methylglyoxal. (R)-S-Lactoylglutathione <=> Glutathione + Methylglyoxal (R02530, EC 4.4.1.5). Catalysed by lactoylglutathione lyase: gloA (Q1W70_25265).
* Ethanol <=> Acetaldehyde. Ethanol + 2 Ferricytochrome c <=> 2 Ferrocytochrome c + Acetaldehyde + 2 H+ (R05198, EC 1.1.2.8). Catalysed by alcohol dehydrogenase (cytochrome c): Q1W70_24585, exaA (Q1W70_24610).

[Other genes on the map]
* Q1W70_05580: D-glycerate dehydrogenase [K00090; EC 1.1.1.79, 1.1.1.81, 1.1.1.215]
* Q1W70_11640: fumarylacetoacetate hydrolase family protein [K29029; EC 5.3.2.2]

[Modules complete in this genome]
* Pyruvate oxidation, pyruvate => acetyl-CoA (M00307)
